Target: Adnp2
Organism: Mus musculus (translated from human by orthology)
Identifier: Q8CHC8
Protein name: Activity-dependent neuroprotector homeobox protein 2

Regulation collected from pathway and interaction resources:
1. Binding partners, no direction known: Cbx1 [HINT, IntAct; PMID 21888893, 33961781, 35271311]; Cbx3 [HINT, HuRI, IntAct; PMID 21888893, 33961781, 32296183]; Nfyc [SPIKE; PMID 20936779]